A KEGG organism pathway
Organism: Halanaerobium hydrogeniformans (Prokaryotes > Bacteria > Clostridia > Halanaerobium)
Projected from a reference pathway through KEGG orthologs, so not all of it need apply to this organism.

## Reactions
* L-Leucine <=> 4-Methyl-2-oxopentanoate. L-Leucine + 2-Oxoglutarate <=> 4-Methyl-2-oxopentanoate + L-Glutamate (R01090, EC 2.6.1.42). Catalysed by branched-chain amino acid aminotransferase: Halsa_0264, Halsa_1428.
* Enzyme N6-(dihydrolipoyl)lysine => Enzyme N6-(lipoyl)lysine. Enzyme N6-(dihydrolipoyl)lysine + NAD+ <=> Enzyme N6-(lipoyl)lysine + NADH + H+ (R07618, EC 1.8.1.4). Catalysed by dihydrolipoyl dehydrogenase: Halsa_0178, Halsa_0788.
* L-Valine <=> 3-Methyl-2-oxobutanoic acid. L-Valine + 2-Oxoglutarate <=> 3-Methyl-2-oxobutanoic acid + L-Glutamate (R01214, EC 2.6.1.42). Catalysed by branched-chain amino acid aminotransferase: Halsa_0264, Halsa_1428.
* L-Isoleucine <=> (S)-3-Methyl-2-oxopentanoic acid. L-Isoleucine + 2-Oxoglutarate <=> (S)-3-Methyl-2-oxopentanoic acid + L-Glutamate (R02199, EC 2.6.1.42). Catalysed by branched-chain amino acid aminotransferase: Halsa_0264, Halsa_1428.

The pathway described above: Valine, leucine and isoleucine degradation - Halanaerobium hydrogeniformans
KEGG pathway has00280
Class: Metabolism > Amino acid metabolism
